Porphyrin metabolism - Sinocyclocheilus rhinocerous
KEGG pathway srx00860
Organism: Sinocyclocheilus rhinocerous (Eukaryotes > Animals > Fishes > Cypriniformes)
Genes are placed on KEGG's reference pathway by orthology. The organism may not use every step.
Class: Metabolism > Metabolism of cofactors and vitamins

## Heme biosynthesis, animals and fungi, glycine => heme (module M00868, complete in this genome)
1) Glycine => 5-Aminolevulinate. Succinyl-CoA + Glycine <=> 5-Aminolevulinate + CoA + CO2 (R00830, EC 2.3.1.37). Catalysed by 5-aminolevulinate synthase: 107731137, 107738883, alas2 (107745783), alas1 (107747836).
2) 5-Aminolevulinate => Porphobilinogen. 2 5-Aminolevulinate <=> Porphobilinogen + 2 H2O (R00036, EC 4.2.1.24). Catalysed by porphobilinogen synthase: alad (107730348), 107746479.
3) Porphobilinogen => Hydroxymethylbilane. 4 Porphobilinogen + H2O <=> Hydroxymethylbilane + 4 Ammonia (R00084, EC 2.5.1.61). Catalysed by hydroxymethylbilane synthase: 107717875, 107718294, 107722788, hmbsb (107743703).
4) Hydroxymethylbilane => Uroporphyrinogen III. Hydroxymethylbilane <=> Uroporphyrinogen III + H2O (R03165, EC 4.2.1.75). Catalysed by uroporphyrinogen-III synthase: uros (107715305).
5) Uroporphyrinogen III => Coproporphyrinogen III. Uroporphyrinogen III <=> Coproporphyrinogen III + 4 CO2 (R03197, EC 4.1.1.37). Catalysed by uroporphyrinogen decarboxylase: 107714848, urod (107729049).
6) Coproporphyrinogen III => Protoporphyrinogen IX. Coproporphyrinogen III + Oxygen <=> Protoporphyrinogen IX + 2 CO2 + 2 H2O (R03220, EC 1.3.3.3). Catalysed by coproporphyrinogen III oxidase: 107717573, 107751032.
7) Protoporphyrinogen IX => Protoporphyrin. Protoporphyrinogen IX + 3 Oxygen <=> Protoporphyrin + 3 Hydrogen peroxide (R03222, EC 1.3.3.4). Catalysed by protoporphyrinogen/coproporphyrinogen III oxidase: ppox (107719118).
8) Protoporphyrin => Heme. Protoporphyrin + Fe2+ <=> Heme + 2 H+ (R00310, EC 4.98.1.1). Catalysed by protoporphyrin/coproporphyrin ferrochelatase: fech (107737470).

## Heme biosynthesis, bacteria, glutamyl-tRNA => coproporphyrin III => heme (module M00926, partly present)
1) L-Glutamyl-tRNA(Glu) => (S)-4-Amino-5-oxopentanoate. Reaction R04109. No gene is listed for this step.
2) (S)-4-Amino-5-oxopentanoate => 5-Aminolevulinate. Reaction R02272. No gene is listed for this step.
3) 5-Aminolevulinate => Porphobilinogen. Reaction R00036 (alad, 107746479), as in step 2 of module M00868.
4) Porphobilinogen => Hydroxymethylbilane. Reaction R00084 (107717875, 107718294, 107722788, hmbsb), as in step 3 of module M00868.
5) Hydroxymethylbilane => Uroporphyrinogen III. Reaction R03165 (uros), as in step 4 of module M00868.
6) Uroporphyrinogen III => Coproporphyrinogen III. Reaction R03197 (107714848, urod), as in step 5 of module M00868.
7) Coproporphyrinogen III => Coproporphyrin III. Coproporphyrinogen III + 3 Oxygen <=> Coproporphyrin III + 3 Hydrogen peroxide (R04178, EC 1.3.3.15). Catalysed by protoporphyrinogen/coproporphyrinogen III oxidase: ppox.
8) Coproporphyrin III => Fe-coproporphyrin III. Fe-coproporphyrin III + 2 H+ <=> Coproporphyrin III + Fe2+ (R11329, EC 4.99.1.9). Catalysed by protoporphyrin/coproporphyrin ferrochelatase: fech.
9) Fe-coproporphyrin III => Heme. Reaction R11522. No gene is listed for this step.

## Further reactions
L-Glutamate => L-Glutamyl-tRNA(Glu). tRNA(Glu) + L-Glutamate + ATP <=> L-Glutamyl-tRNA(Glu) + Diphosphate + AMP (R05578, EC 6.1.1.17). Catalysed by glutamyl-tRNA synthetase: ears2 (107758211); bifunctional glutamyl/prolyl-tRNA synthetase: 107732550, 107752698.
Cob(II)yrinate a,c diamide => Adenosyl cobyrinate a,c diamide. 2 ATP + 2 Cob(II)yrinate a,c diamide + [Reduced NADPH---hemoprotein reductase] <=> 2 Triphosphate + 2 Adenosyl cobyrinate a,c diamide + [Oxidized NADPH---hemoprotein reductase] (R12184, EC 2.5.1.17). Catalysed by cob(I)alamin adenosyltransferase: 107741242, 107752154.
Cob(I)yrinate a,c diamide => Adenosyl cobyrinate a,c diamide. Cob(I)yrinate a,c diamide + ATP <=> Adenosyl cobyrinate a,c diamide + Triphosphate (R05220, EC 2.5.1.17). Catalysed by cob(I)alamin adenosyltransferase: 107741242, 107752154.
Uroporphyrinogen I => Coproporphyrinogen I. Uroporphyrinogen I <=> Coproporphyrinogen I + 4 CO2 (R04972, EC 4.1.1.37). Catalysed by uroporphyrinogen decarboxylase: 107714848, urod.
Heme <=> Biliverdin + Fe2+. Heme + 3 [Reduced NADPH---hemoprotein reductase] + 3 Oxygen <=> Biliverdin + CO + Fe2+ + 3 [Oxidized NADPH---hemoprotein reductase] + 3 H2O (R00311, EC 1.14.14.18). Catalysed by heme oxygenase 1: hmox1b (107705926), 107719331, 107728431; heme oxygenase 2: 107718627, 107735607, hmox2a (107742095), 107742125.
Fe2+ => Fe3+. Oxygen + 4 Fe2+ + 4 H+ <=> 4 Fe3+ + 2 H2O (R00078, EC 1.16.3.1). Catalysed by ferritin heavy chain: 107709498, 107724657, 107729487, 107729488, 107730005, 107730746, 107730747, 107730763, 107736990, 107745319, 107745563; ceruloplasmin: 107732248, cp (107753486); hephaestin: 107708335, hephl1b (107720546); frataxin: fxn (107725327).
Biliverdin => Bilirubin. Bilirubin + NAD+ <=> Biliverdin + NADH + H+ (R02391, EC 1.3.1.24). Catalysed by biliverdin reductase: blvra (107713657), 107757787; biliverdin reductase / flavin reductase: blvrb (107717620).
Bilirubin => Bilirubin beta-diglucuronide. 2 UDP-glucuronate + Bilirubin <=> 2 UDP + Bilirubin beta-diglucuronide (R02389, EC 2.4.1.17). Catalysed by glucuronosyltransferase: 107709391, 107714140, 107720327, ugt5d1 (107720577), 107723313, 107725071, 107725113, 107728043, 107728060, 107732349, 107737220, 107738533, 107739983, 107742408, 107751125, ugt5g1 (107753960), 107755303.
Bilirubin beta-diglucuronide => D-Urobilinogen. Bilirubin beta-diglucuronide + 2 H2O + 3 Reduced acceptor <=> D-Urobilinogen + 2 D-Glucuronate + 3 Acceptor (R04979, EC 3.2.1.31). Catalysed by beta-glucuronidase: 107719352, 107734369.
Biliverdin => Bilirubin. Bilirubin + NADP+ <=> Biliverdin + NADPH + H+ (R02393, EC 1.3.1.24). Catalysed by biliverdin reductase: blvra, 107757787; biliverdin reductase / flavin reductase: blvrb.
Heme => Cytochrome c. Cytochrome c <=> Apocytochrome c + Heme (R02480, EC 4.4.1.17). Catalysed by cytochrome c heme-lyase: hccsa.1 (107710606), 107712780, 107739016.
Heme => Heme O. Heme + H2O + trans,trans-Farnesyl diphosphate <=> Heme O + Diphosphate (R07411, EC 2.5.1.141). Catalysed by heme o synthase: 107753249.
Heme O => Heme A. Heme O + H2O + 2 Acceptor <=> Heme A + 2 Reduced acceptor (R07412, EC 1.17.99.9). Catalysed by heme a synthase: 107753717, 107758569.
Cob(I)alamin => Cobamide coenzyme. ATP + Cob(I)alamin <=> Triphosphate + Cobamide coenzyme (R01492, EC 2.5.1.17). Catalysed by cob(I)alamin adenosyltransferase: 107741242, 107752154.
Cobinamide => Adenosyl cobinamide. ATP + Cobinamide <=> Triphosphate + Adenosyl cobinamide (R07268, EC 2.5.1.17). Catalysed by cob(I)alamin adenosyltransferase: 107741242, 107752154.

## Modules complete in this genome
Heme biosynthesis, animals and fungi, glycine => heme (M00868)
